One carbon pool by folate - Aquitalea sp. USM4
KEGG pathway aqs00670
Organism: Aquitalea sp. USM4 (Prokaryotes > Bacteria > Betaproteobacteria > Aquitalea)
Derived from the reference map by orthology, which does not show that the pathway is active here.
Class: Metabolism > Metabolism of cofactors and vitamins

Betaine biosynthesis, choline => betaine (module M00555, complete in this genome)
1. Choline => Betaine aldehyde. Choline + Acceptor <=> Betaine aldehyde + Reduced acceptor (R01025, EC 1.1.99.1). Catalysed by choline dehydrogenase: betA (DKK66_10710).
2. Betaine aldehyde => Betaine. Betaine aldehyde + NAD+ + H2O <=> Betaine + NADH + 2 H+ (R02565, EC 1.2.1.8). Catalysed by betaine-aldehyde dehydrogenase: DKK66_10715, DKK66_12195. Alternatively: Betaine aldehyde + NADP+ + H2O <=> Betaine + NADPH + 2 H+ (R02566, EC 1.2.1.8). Catalysed by betaine-aldehyde dehydrogenase: DKK66_10715, DKK66_12195.

C1-unit interconversion, prokaryotes (module M00140, partly present)
1. Tetrahydrofolate <=> 5,10-Methylenetetrahydrofolate. 5,10-Methylenetetrahydrofolate + Glycine + H2O <=> Tetrahydrofolate + L-Serine (R00945, EC 2.1.2.1). Catalysed by glycine hydroxymethyltransferase: glyA (DKK66_02700).
2. 5,10-Methylenetetrahydrofolate <=> 5,10-Methenyltetrahydrofolate. 5,10-Methylenetetrahydrofolate + NADP+ <=> 5,10-Methenyltetrahydrofolate + NADPH (R01220, EC 1.5.1.5). Catalysed by methylenetetrahydrofolate dehydrogenase (NADP+) / methenyltetrahydrofolate cyclohydrolase: DKK66_13605.
3. 5,10-Methenyltetrahydrofolate <=> 10-Formyltetrahydrofolate. 5,10-Methenyltetrahydrofolate + H2O <=> 10-Formyltetrahydrofolate + H+ (R01655, EC 3.5.4.9). Catalysed by methylenetetrahydrofolate dehydrogenase (NADP+) / methenyltetrahydrofolate cyclohydrolase: DKK66_13605.
4. 10-Formyltetrahydrofolate <=> Tetrahydrofolate. Reaction R00943. No gene is listed for this step.

Methionine degradation (module M00035, partly present)
1. L-Methionine => S-Adenosyl-L-methionine. Orthophosphate + Diphosphate + S-Adenosyl-L-methionine <=> ATP + L-Methionine + H2O (R00177, EC 2.5.1.6). Catalysed by S-adenosylmethionine synthetase: DKK66_04455.
2. S-Adenosyl-L-methionine => S-Adenosyl-L-homocysteine. S-Adenosyl-L-methionine + DNA cytosine <=> S-Adenosyl-L-homocysteine + 5-Methylcytosine in DNA (R04858, EC 2.1.1.37). Catalysed by DNA (cytosine-5)-methyltransferase 1: DKK66_19220.
3. S-Adenosyl-L-homocysteine => L-Homocysteine. S-Adenosyl-L-homocysteine + H2O <=> Adenosine + L-Homocysteine (R00192, EC 3.13.2.1). Catalysed by adenosylhomocysteinase: DKK66_10290.
4. L-Serine + L-Homocysteine => L-Cystathionine. Reaction R01290. No gene is listed for this step.

Further reactions
  5-Methyltetrahydrofolate <=> Tetrahydrofolate. 5-Methyltetrahydrofolate + L-Homocysteine <=> Tetrahydrofolate + L-Methionine (R00946, EC 2.1.1.13). Catalysed by 5-methyltetrahydrofolate--homocysteine methyltransferase: DKK66_08115.
  Tetrahydrofolate <=> 5,10-Methylenetetrahydrofolate. [Protein]-S8-aminomethyldihydrolipoyllysine + Tetrahydrofolate <=> Dihydrolipoylprotein + 5,10-Methylenetetrahydrofolate + Ammonia (R04125, EC 2.1.2.10). Catalysed by glycine cleavage system T protein (aminomethyltransferase): gcvT (DKK66_12680).
  5,10-Methylenetetrahydrofolate <=> Dihydrofolate. dUMP + 5,10-Methylenetetrahydrofolate <=> Dihydrofolate + dTMP (R02101, EC 2.1.1.45). Catalysed by thymidylate synthase: DKK66_03170.
  Dihydrofolate <=> Tetrahydrofolate. Tetrahydrofolate + NAD+ <=> Dihydrofolate + NADH + H+ (R00936, EC 1.5.1.3). Catalysed by dihydrofolate reductase: DKK66_03165.
  Dihydrofolate <=> Tetrahydrofolate. Tetrahydrofolate + NADP+ <=> Dihydrofolate + NADPH + H+ (R00939, EC 1.5.1.3). Catalysed by dihydrofolate reductase: DKK66_03165.
  5,10-Methylenetetrahydrofolate => 5-Methyltetrahydrofolate. 5-Methyltetrahydrofolate + NAD+ <=> 5,10-Methylenetetrahydrofolate + NADH + H+ (R07168, EC 1.5.1.54). Catalysed by methylenetetrahydrofolate reductase (NADH): metF (DKK66_10295).
  5,10-Methenyltetrahydrofolate => Folinic acid. Folinic acid <=> 5,10-Methenyltetrahydrofolate + H2O (R02300, EC 2.1.2.10). Catalysed by glycine cleavage system T protein (aminomethyltransferase): gcvT.
  Folinic acid => 5,10-Methenyltetrahydrofolate. ATP + Folinic acid + H+ <=> ADP + Orthophosphate + 5,10-Methenyltetrahydrofolate (R02301, EC 6.3.3.2). Catalysed by 5-formyltetrahydrofolate cyclo-ligase: DKK66_08425.
  5,10-Methenyltetrahydrofolate => Tetrahydrofolate. 5'-Phosphoribosylglycinamide + 5,10-Methenyltetrahydrofolate + H2O <=> 5'-Phosphoribosyl-N-formylglycinamide + Tetrahydrofolate (R04326, EC 2.1.2.2). Catalysed by phosphoribosylglycinamide formyltransferase 1: DKK66_11580.
  10-Formyltetrahydrofolate => Tetrahydrofolate. 10-Formyltetrahydrofolate + H2O <=> Formate + Tetrahydrofolate (R00944, EC 3.5.1.10). Catalysed by formyltetrahydrofolate deformylase: purU (DKK66_10755), purU (DKK66_13610).
  10-Formyltetrahydrofolate <=> Tetrahydrofolate. 10-Formyltetrahydrofolate + 5'-Phosphoribosylglycinamide <=> Tetrahydrofolate + 5'-Phosphoribosyl-N-formylglycinamide (R04325, EC 2.1.2.2). Catalysed by phosphoribosylglycinamide formyltransferase 1: DKK66_11580.
  10-Formyltetrahydrofolate <=> Tetrahydrofolate. 10-Formyltetrahydrofolate + 1-(5'-Phosphoribosyl)-5-amino-4-imidazolecarboxamide <=> Tetrahydrofolate + 1-(5'-Phosphoribosyl)-5-formamido-4-imidazolecarboxamide (R04560, EC 2.1.2.3). Catalysed by phosphoribosylaminoimidazolecarboxamide formyltransferase / IMP cyclohydrolase: purH (DKK66_08610).
  L-Homocysteine => L-Methionine. S-Methyl-L-methionine + L-Homocysteine <=> 2 L-Methionine (R11063, EC 2.1.1.10). Catalysed by homocysteine S-methyltransferase: DKK66_15555.
  Folate => Tetrahydrofolate. Tetrahydrofolate + 2 NAD+ <=> Folate + 2 NADH + 2 H+ (R00937, EC 1.5.1.3). Catalysed by dihydrofolate reductase: DKK66_03165.
  Folate => Tetrahydrofolate. Tetrahydrofolate + 2 NADP+ <=> Folate + 2 NADPH + 2 H+ (R00940, EC 1.5.1.3). Catalysed by dihydrofolate reductase: DKK66_03165.
  Folate <=> Dihydrofolate. Dihydrofolate + NAD+ <=> Folate + NADH + H+ (R02235, EC 1.5.1.3). Catalysed by dihydrofolate reductase: DKK66_03165.
  Folate <=> Dihydrofolate. Dihydrofolate + NADP+ <=> Folate + NADPH + H+ (R02236, EC 1.5.1.3). Catalysed by dihydrofolate reductase: DKK66_03165.

Other genes on the map
  gcvP (DKK66_12695): glycine dehydrogenase (aminomethyl-transferring) [K00281; EC 1.4.4.2]
  lpdA (DKK66_03075): dihydrolipoyl dehydrogenase [K00382; EC 1.8.1.4]
  lpdA (DKK66_08560): dihydrolipoyl dehydrogenase [K00382; EC 1.8.1.4]
  gcvH (DKK66_12685): glycine cleavage system protein GcvH [K02437]

Compounds on the reference map, across all species
ATP; S-Adenosyl-L-methionine; S-Adenosyl-L-homocysteine; Glycine; L-Serine; L-Methionine; L-Cysteine; Tetrahydrofolate; Choline; 5,10-Methylenetetrahydrofolate; L-Homocysteine; Adenosine; Sarcosine; 10-Formyltetrahydrofolate; dTMP; dUMP; Dihydrofolate; 5-Methyltetrahydrofolate; 5,10-Methenyltetrahydrofolate; Folate; Betaine aldehyde; 5-Formiminotetrahydrofolate; Betaine; N,N-Dimethylglycine; L-Cystathionine; Folinic acid

Modules complete in this genome
  Tetrahydrofolate biosynthesis, GTP => THF (M00126)
  Betaine biosynthesis, choline => betaine (M00555)
  Glycine cleavage system (M00621)

Related pathways
  Glycine, serine and threonine metabolism; Cysteine and methionine metabolism; Folate biosynthesis
